One subsystem of AGORA2 Rodentibacter pneumotropicus DSM 21403, a genome-scale metabolic model of Rodentibacter pneumotropicus DSM 21403, version 2.01: 8 reactions and 6 genes.

- Maltose + maltotriose => D-glucose + Maltotetraose in the cytosol. Amylomaltase (maltotriose) (EC 2.4.1.25), encoded by A3GE_RS0110060 or A3GE_RS11675.
- Maltose + Maltotetraose => D-glucose + maltopentaose in the cytosol. Amylomaltase (maltotetraose) (EC 2.4.1.25), encoded by A3GE_RS11675 or A3GE_RS0110060.
- Maltose + maltopentaose => D-glucose + Maltohexaose in the cytosol. Amylomaltase (maltopentaose) (EC 2.4.1.25), encoded by A3GE_RS0110060 or A3GE_RS11675.
- Maltose + Maltohexaose => D-glucose + maltoheptaose in the cytosol. Amylomaltase (maltohexaose) (EC 2.4.1.25), encoded by A3GE_RS0110060 or A3GE_RS11675.
- ADP alpha-D-glucoside(2-) => ADP + Glycogen + H+ in the cytosol. glycogen synthase (ADPGlc) (EC 2.4.1.21), encoded by A3GE_RS0110040.
- Glycogen + phosphate => D-Glucose 1-phosphate in the cytosol. glycogen phosphorylase, encoded by A3GE_RS0110035.
- H2O + alpha,alpha-Trehalose 6-phosphate => D-Glucose 6-phosphate + D-glucose in the cytosol. trehalose-6-phosphate hydrolase (EC 3.2.1.93), encoded by A3GE_RS0103650.
- H2O + UDPglucose => D-Glucose 1-phosphate + 2 H+ + UMP in the cytosol. UDPglucose Pyrophosphohydrolase (EC 3.6.1.45, 3.6.1.8, 3.6.1.9), encoded by A3GE_RS0109765.

Subsystem: Starch and sucrose metabolism